A KEGG organism pathway
Organism: Bartonella tribocorum BM1374166 (Prokaryotes > Bacteria > Alphaproteobacteria > Bartonella)
Genes are placed on KEGG's reference pathway by orthology. The organism may not use every step.

Reactions:
beta-Alanine => Pantothenate. ATP + (R)-Pantoate + beta-Alanine <=> AMP + Diphosphate + Pantothenate (R02473, EC 6.3.2.1). Catalysed by pantoate--beta-alanine ligase: panC (BM1374166_00731).
3-Aminopropanal => beta-Alanine. 3-Aminopropanal + NAD+ + H2O <=> beta-Alanine + NADH + H+ (R00904, EC 1.2.1.3). Catalysed by aldehyde dehydrogenase (NAD+): aldA (BM1374166_00535).
4-Aminobutyraldehyde => 4-Aminobutanoate. 4-Aminobutyraldehyde + NAD+ + H2O <=> 4-Aminobutanoate + NADH + H+ (R02549, EC 1.2.1.3). Catalysed by aldehyde dehydrogenase (NAD+): aldA.

The pathway described above: beta-Alanine metabolism - Bartonella tribocorum BM1374166
KEGG pathway btx00410
Class: Metabolism > Metabolism of other amino acids
